Flp/Tad pili in Polymorphospora rubra NBRC 101157

Genome GCF_018324255.1 (Actinomycetota); 4 of 12 orthologous groups present.

- CpaE, Flp/Tad pilus assembly ATPase CpaE/TadZ, contains N-terminal REC/TadZ_N domain (COG4963): Prubr_RS10520 (WP_212827838.1, 348 aa)
- CpaF, Flp/Tad pilus assembly ATPase CpaF/TadA (COG4962): Prubr_RS00070 (WP_212820371.1, 462 aa), Prubr_RS11120 (WP_212824630.1, 510 aa)
- TadB, Flp/Tad pilus assembly platform protein TadB (COG4965): Prubr_RS00075 (WP_212827269.1, 300 aa), Prubr_RS00080 (WP_246568168.1, 282 aa), Prubr_RS10155 (WP_212824270.1, 300 aa), Prubr_RS11125 (WP_246568552.1, 301 aa)
- TadC, Flp/Tad pilus assembly platform protein TadC (COG2064): Prubr_RS10150 (WP_212824269.1, 239 aa), Prubr_RS11130 (WP_212827870.1, 289 aa)
Not found in this genome: CpaA (COG4960), CpaB (COG3745), CpaC (COG4964), Flp (COG3847), RcpB (COG6008), TadD (COG5010), TadE (COG4961), TadF (COG6007)
